DNA replication - Populus euphratica (Euphrates poplar)
KEGG pathway peu03030
Organism: Populus euphratica (Euphrates poplar) (Eukaryotes > Plants > Eudicots > Willow family)
The steps and any description are KEGG's general ones. This genome's genes are matched to them by orthology.
Class: Genetic Information Processing > Replication and repair

## Genes
105114186: single-stranded DNA-binding protein, mitochondrial [K03111]
105114444: DNA polymerase I A, chloroplastic/mitochondrial-like [K02335; EC 2.7.7.7]
105130152: DNA polymerase I A, chloroplastic/mitochondrial-like [K02335; EC 2.7.7.7]
105114663: replication protein A 70 kDa DNA-binding subunit A-like [K07466]
105128185: replication protein A 70 kDa DNA-binding subunit E-like [K07466]
RPA70B (105112548): replication protein A 70 kDa DNA-binding subunit B [K07466]
PCNA2 (105133091): proliferating cell nuclear antigen [K04802]
105131091: proliferating cell nuclear antigen [K04802]
EMB2411 (105116637): DNA replication ATP-dependent helicase/nuclease DNA2 isoform X1 [K10742; EC 5.6.2.3, 3.1.-.-]
105125234: flap endonuclease 1 [K04799; EC 3.1.-.-]
105131328: DNA ligase 1-like [K10747; EC 6.5.1.1, 6.5.1.6, 6.5.1.7]
105138959: DNA polymerase alpha catalytic subunit-like isoform X1 [K02320; EC 2.7.7.7]
105138960: DNA polymerase alpha catalytic subunit-like isoform X1 [K02320; EC 2.7.7.7]
105137500: DNA polymerase alpha subunit B-like [K02321]
105138016: DNA polymerase alpha subunit B-like [K02321]
POLA3 (105128163): DNA primase small subunit [K02684; EC 2.7.7.102]
EMB2813 (105123034): probable DNA primase large subunit [K02685]
105130373: DNA polymerase delta catalytic subunit [K02327; EC 2.7.7.7]
105131769: DNA polymerase delta small subunit-like isoform X1 [K02328]
105111224: DNA polymerase delta small subunit-like isoform X1 [K02328]
105117328: DNA polymerase delta small subunit-like isoform X1 [K02328]
POLD3 (105109677): uncharacterized protein LOC105109677 isoform X1 [K03504]
POLD4 (105119334): DNA polymerase delta subunit 4 [K03505]
105139617: DNA polymerase delta subunit 4-like [K03505]
105140918: LOW QUALITY PROTEIN: DNA polymerase epsilon catalytic subunit A-like [K02324; EC 2.7.7.7]
DPB2 (105108222): DNA polymerase epsilon subunit 2 [K02325; EC 2.7.7.7]
NF-YB11 (105138609): DNA polymerase epsilon subunit 3 [K02326; EC 2.7.7.7]
105110854: LOW QUALITY PROTEIN: DNA replication licensing factor MCM2-like [K02540; EC 5.6.2.3]
MCM3 (105117007): DNA replication licensing factor MCM3 [K02541; EC 5.6.2.3]
MCM4 (105141966): DNA replication licensing factor MCM4 [K02212; EC 5.6.2.3]
105121131: DNA replication licensing factor MCM5 [K02209; EC 5.6.2.3]
MCM6 (105113651): DNA replication licensing factor MCM6 [K02542; EC 5.6.2.3]
PRL (105137251): DNA replication licensing factor MCM7 [K02210; EC 5.6.2.3]
RPA32B (105139278): replication protein A 32 kDa subunit B-like isoform X1 [K10739]
105114815: replication protein A 32 kDa subunit B-like [K10739]
105109342: replication protein A 32 kDa subunit A-like [K10739]
105130497: replication protein A 32 kDa subunit A-like [K10739]
105110766: replication protein A 14 kDa subunit A-like [K10740]
105125445: replication protein A 14 kDa subunit B-like [K10740]
105117794: replication factor C subunit 1-like [K10754]
RFC1 (105134541): replication factor C subunit 1 [K10754]
105132154: replication factor C subunit 2 [K10755]
105132155: replication factor C subunit 2 [K10755]
EMB1968 (105110174): replication factor C subunit 2 [K10755]
RFC3 (105127776): replication factor C subunit 3 [K10756]
105115527: replication factor C subunit 3-like [K10756]
EMB2775 (105111187): replication factor C subunit 3 [K10756]
105128266: replication factor C subunit 3-like [K10756]
105116208: uncharacterized protein LOC105116208 [K10756]
105126716: uncharacterized protein LOC105126716 [K10756]
105125449: ribonuclease H2 subunit A-like isoform X1 [K10743; EC 3.1.26.4]
105118683: ribonuclease H2 subunit A-like isoform X1 [K10743; EC 3.1.26.4]
105131543: ribonuclease H2 subunit A [K10743; EC 3.1.26.4]
105112626: uncharacterized protein LOC105112626 isoform X1 [K10744]
105108640: uncharacterized protein C12B10.15c-like [K10745]
105108643: uncharacterized protein C12B10.15c-like isoform X1 [K10745]
